Tetrahydrofolate biosynthesis in Paucilactobacillus wasatchensis

Class: Cofactor biosynthesis. Proteins placed by automatic annotation (unreviewed entries).

Sub-pathway: 2-amino-4-hydroxy-6-hydroxymethyl-7,8-dihydropteridine diphosphate from 7,8-dihydroneopterin triphosphate
Step 3 of 4: dihydroneopterin aldolase (EC 4.1.2.25). Genes: WDC_1710 (A0A0D1A7K5)
  7,8-dihydroneopterin = 6-hydroxymethyl-7,8-dihydropterin + glycolaldehyde [RHEA:10540]
Step 4 of 4: 2-amino-4-hydroxy-6-hydroxymethyldihydropteridine diphosphokinase (EC 2.7.6.3). Genes: WDC_1711 (A0A0D1A4S5)
  6-hydroxymethyl-7,8-dihydropterin + ATP = (7,8-dihydropterin-6-yl)methyl diphosphate + AMP + H(+) [RHEA:11412]

Sub-pathway: 7,8-dihydrofolate from 2-amino-4-hydroxy-6-hydroxymethyl-7,8-dihydropteridine diphosphate and 4-aminobenzoate
Step 1 of 2: dihydropteroate synthase (EC 2.5.1.15). Genes: WDC_1715 (A0A0D1A7K7)
  (7,8-dihydropterin-6-yl)methyl diphosphate + 4-aminobenzoate = 7,8-dihydropteroate + diphosphate [RHEA:19949]

Sub-pathway: 5,6,7,8-tetrahydrofolate from 7,8-dihydrofolate
Step 1 of 1: dihydrofolate reductase (EC 1.5.1.3). Genes: WDC_1387 (A0A0D0Y423)
  (6S)-5,6,7,8-tetrahydrofolate + NADP(+) = 7,8-dihydrofolate + NADPH + H(+) [RHEA:15009]
